Target: Senp2
Organism: Rattus norvegicus (translated from human by orthology)
Evidence: text mining, prediction, high-throughput screens or automatic expansion of pathway diagrams; not curated as such by hand
Identifier: Q9EQE1
Protein name: Sentrin-specific protease 2

Text-mined or predicted regulation:
Cnksr3 (Connector enhancer of kinase suppressor of ras 3) acts on Senp2 [REACH; PMID 33304925]
Tbx15 induces transcription of Senp2 [ExTRI; PMID 23224591]
Tp63 (Tumor protein 63) induces transcription of Senp2 [ExTRI; PMID 18023281]
Transcription factors without a cited paper, each regulates transcription of Senp2: A0A8I5ZMQ8, Ets1, Fos, Tfap2c [PAZAR, DoRothEA confidence D]